Organism: Brassica rapa
Source: MapMan bin assignment (PLAZA 5.0)

Genes assigned to this bin (1):
- BraA10t42821Z

MapMan bin: Cell cycle organisation > mitosis and meiosis > meiotic recombination > meiotic double strand break initiation > accessory protein (DFO)
Identifier: 13.3.5.2.5
Parent bin: Cell cycle organisation > mitosis and meiosis > meiotic recombination > meiotic double strand break initiation
